Organism: Elaeis guineensis
Source: MapMan bin assignment (PLAZA 5.0)

Genes assigned to this bin (2):
- p5.00_sc00018_p0029
- p5.00_sc20941_p0001

MapMan bin: Lipid metabolism > lipid degradation > fatty acid degradation > auxiliary degradation activities > dodecenoyl-CoA isomerase
Identifier: 5.7.3.5.1
Parent bin: Lipid metabolism > lipid degradation > fatty acid degradation > auxiliary degradation activities
